Glycolysis in Vreelandella populi

Class: Carbohydrate degradation. Proteins placed by automatic annotation (unreviewed entries).

Sub-pathway: D-glyceraldehyde 3-phosphate and glycerone phosphate from D-glucose
Step 2 of 4: glucose-6-phosphate isomerase (EC 5.3.1.9). Genes: pgi (ELY37_07925, A0A3S0YM26), pgi (ELY37_08300, A0A3S0ZDQ0), pgi (ELY37_01540, A0A433LH75)
  alpha-D-glucose 6-phosphate = beta-D-fructose 6-phosphate [RHEA:11816]
Step 3 of 4: diphosphate--fructose-6-phosphate 1-phosphotransferase (EC 2.7.1.90). Genes: pfp (ELY37_13430, A0A433LAR6)
  beta-D-fructose 6-phosphate + diphosphate = beta-D-fructose 1,6-bisphosphate + phosphate + H(+) [RHEA:13613]
Step 4 of 4: fructose-bisphosphate aldolase (EC 4.1.2.13). Genes: ELY37_15290 (A0A433L9R7)
  beta-D-fructose 1,6-bisphosphate = D-glyceraldehyde 3-phosphate + dihydroxyacetone phosphate [RHEA:14729]

Sub-pathway: D-glyceraldehyde 3-phosphate from glycerone phosphate
Step 1 of 1: triose-phosphate isomerase (EC 5.3.1.1). Genes: tpiA (ELY37_15100, A0A3S0YB43)
  D-glyceraldehyde 3-phosphate = dihydroxyacetone phosphate [RHEA:18585]

Sub-pathway: pyruvate from D-glyceraldehyde 3-phosphate
Step 2 of 5: phosphoglycerate kinase (EC 2.7.2.3). Genes: pgk (ELY37_15295, A0A3S0WIG8)
  (2R)-3-phosphoglycerate + ATP = (2R)-3-phospho-glyceroyl phosphate + ADP [RHEA:14801]
Step 3 of 5: phosphoglycerate mutase (2,3-diphosphoglycerate-dependent) (EC 5.4.2.11); phosphoglycerate mutase (2,3-diphosphoglycerate-independent) (EC 5.4.2.12). Genes: gpmI (ELY37_07040, A0A3S0YL30)
  (2R)-2-phosphoglycerate = (2R)-3-phosphoglycerate [RHEA:15901]
Step 4 of 5: phosphopyruvate hydratase (EC 4.2.1.11). Genes: eno (ELY37_11100, A0A3S0WJT5)
  (2R)-2-phosphoglycerate = phosphoenolpyruvate + H2O [RHEA:10164]
Step 5 of 5: pyruvate kinase (EC 2.7.1.40). Genes: pyk (ELY37_02055, A0A3S0WQ43), pyk (ELY37_01510, A0A3S0YLZ5)
  pyruvate + ATP = phosphoenolpyruvate + ADP + H(+) [RHEA:18157]
